# Bacterial secretion system - Staphylococcus pseudintermedius HKU10-03
KEGG pathway ssd03070
Organism: Staphylococcus pseudintermedius HKU10-03 (Prokaryotes > Bacteria > Bacilli > Staphylococcus)
Derived from the reference map by orthology, which does not show that the pathway is active here.
Class: Environmental Information Processing > Membrane transport

Genes:
* SPSINT_1401: Protein-export membrane protein SecD [K12257]
* SPSINT_0209: Preprotein translocase subunit SecE [K03073]
* SPSINT_0493: Preprotein translocase subunit SecG [K03075]
* SPSINT_1891: Preprotein translocase secY subunit [K03076]
* SPSINT_2301: Preprotein translocase SecY2 subunit [K03076]
* SPSINT_1402: Preprotein translocase subunit YajC [K03210]
* SPSINT_1753: short form OxaI-like inner membrane protein translocase component YidC [K03217]
* SPSINT_0465: Protein export cytoplasm protein SecA ATPase RNA helicase [K03070; EC 7.4.2.8]
* SPSINT_2297: Protein export cytoplasm protein SecA2 ATPase RNA helicase [K03070; EC 7.4.2.8]
* SPSINT_0944: Signal recognition particle receptor protein FtsY, alpha subunit [K03110]
* SPSINT_0946: Signal recognition particle, subunit Ffh SRP54 [K03106; EC 3.6.5.4]
* SPSINT_0307: Twin-arginine translocation protein TatA [K03116]
* SPSINT_0306: Twin-arginine translocation protein TatC [K03118]
